Pyruvate metabolism in Salisaeta longa DSM 21114
Subsystem of EMBL GEMs Salisaeta longa DSM 21114, a genome-scale metabolic model of Salisaeta longa DSM 21114. It holds 7 reactions and 7 genes.
The model file names no subsystems; reactions are grouped by the subsystem or pathway that their identifiers have in BiGG, VMH, KEGG or MetaCyc, so a group may be only a fragment of its pathway.

1. Acetyl-CoA synthetase, EC 6.2.1.1
   Acetate + ATP + CoA => Acetyl-CoA + AMP + Diphosphate  (cytosol)
   Genes: WP_022834952.1 or WP_022835199.1

2. Aldose reductase (acetol)
   Acetol + H+ + NADPH => (S)-Propane-1,2-diol + NADP+  (cytosol)

3. D-lactate dehydrogenase, EC 1.1.1.28
   D-Lactate + NAD+ <=> H+ + NADH + Pyruvate  (cytosol)

4. Sodium transport out via ABC system, EC 3.6.3.15, 3.6.3.7
   ATP [cytosol] + H2O [cytosol] + Sodium [cytosol] => ADP [cytosol] + H+ [cytosol] + Phosphate [cytosol] + Sodium [extracellular space]
   Genes: WP_022836893.1 and WP_022836894.1

5. Oxaloacetate decarboxylase, EC 4.1.1.3
   H+ + Oxaloacetate => CO2 + Pyruvate  (cytosol)
   Genes: WP_022835553.1

6. Alcohol dehydrogenase  reverse rxn  acetaldehyde   ethanol, EC 1.1.1.71
   Acetaldehyde + H+ + NADH => Ethanol + NAD+  (cytosol)
   Genes: WP_022835691.1

7. Alcohol dehydrogenase (ethanol), EC 1.1.1.71
   Ethanol + NAD+ <=> Acetaldehyde + H+ + NADH  (cytosol)
   Genes: WP_022834609.1 or WP_022835691.1

Genes: WP_022834952.1, WP_022835199.1, WP_022835691.1, WP_022834609.1, WP_022836893.1, WP_022836894.1, WP_022835553.1